Pathway: Exopolysaccharide biosynthesis - Leptospira santarosai
KEGG pathway lst00543
Organism: Leptospira santarosai (Prokaryotes > Bacteria > Spirochaetota > Leptospira)
Derived from the reference map by orthology, which does not show that the pathway is active here.
Class: Metabolism > Glycan biosynthesis and metabolism

Extracellular polysaccharides or exopolysaccharides (EPS) are diverse macromolecules synthesized by microorganisms and secreted into the surrounding environment. Major parts of biofilms for bacterial communities are formed by exopolysaccharides, such as colonic acid, alginate, Psl polysaccharide, poly-N-acetyl-glucosamine and vibrio polysaccharide. Other examples of EPSs include amylovoran and stewartan in plant-pathogenic bacteria, as well as industrially used xanthan.

Genes
- LSS_02072: membrane protein [K19294]
- LSS_07364: membrane protein [K19294]
- LSS_08674: membrane protein [K19294]
- LSS_09833: membrane protein [K19294]
- LSS_16131: membrane protein [K19294]
- LSS_21850: acyltransferase [K19294]
- LSS_14406: serine O-acetyltransferase [K00640; EC 2.3.1.30]
